Biosynthesis of type II polyketide products in Burkholderia oklahomensis C6786
Subsystem of 441162.11 (emmamglass/ProbioticsAndWomensHealth), a genome-scale metabolic model of Burkholderia oklahomensis C6786. It holds 8 reactions and 6 genes.
The model file names no subsystems; reactions are grouped by the subsystem or pathway that their identifiers have in BiGG, VMH, KEGG or MetaCyc, so a group may be only a fragment of its pathway.
Gene identifiers with a prefix, such as sct:SCAT_p0753, appear to be sequence matches in KEGG and can belong to other species.

- (S)-Hemiketal -> (S)-4-(3'-acetyl-5'-hydroxy-4'-oxo-1',4'-dihydronapthalen-2'-yl)-3-hydroxybutanoate in the cytosol. R09307, encoded by sct:SCAT_p0753 or salj:SMD11_6827.
- (S)-Hemiketal -> (S)-DNPA + H2O in the cytosol. R09308 (EC 4.2.1.-), encoded by sct:SCAT_p0753 or salj:SMD11_6827.
- (S)-DNPA + 2 H+ <-> 5-Deoxodihydrokalafungin in the cytosol. rxn04527, encoded by sdv:BN159_2506.
- Plicamycin -> 4'-keto-mithramycin + 2 H+ in the cytosol. R09354, encoded by ag:CAK50787.
- (1R,2R,4S)-2-ethyl-2,7-dihydroxy-1-(methoxycarbonyl)-6,11-dioxo-4-{[2,3,6-trideoxy-4-O-{2,6-dideoxy-4-O-[(2S,5S,6S)-5-hydroxy-6-methyltetrahydro-2H-pyran-2-yl]-alpha-L-lyxo-hexopyranosyl}-3-(dimethylammonio)-alpha-L-lyxo-hexopyranosyl]oxy}-1,2,3,4,6,11-hexahydrotetracen-5-olate + O2 -> (1R,2R,4S)-2-ethyl-2,7-dihydroxy-1-(methoxycarbonyl)-6,11-dioxo-4-{[2,3,6-trideoxy-4-O-{2,6-dideoxy-4-O-[(2R,6S)-6-methyl-5-oxotetrahydro-2H-pyran-2-yl]-alpha-L-lyxo-hexopyranosyl}-3-(dimethylammonio)-alpha-L-lyxo-hexopyranosyl]oxy}-1,2,3,4,6,11-hexahydrotetracen-5-olate + H2O2 in the cytosol. aclacinomycin N:oxygen oxidoreductase (EC 1.1.3.-, 1.1.3.45), encoded by ag:ABI15166.
- O2 + (1R,2R,4S)-2-ethyl-2,7-dihydroxy-1-(methoxycarbonyl)-6,11-dioxo-4-{[2,3,6-trideoxy-4-O-{2,6-dideoxy-4-O-[(2R,6S)-6-methyl-5-oxotetrahydro-2H-pyran-2-yl]-alpha-L-lyxo-hexopyranosyl}-3-(dimethylammonio)-alpha-L-lyxo-hexopyranosyl]oxy}-1,2,3,4,6,11-hexahydrotetracen-5-olate -> (1R,2R,4S)-2-ethyl-2,7-dihydroxy-1-(methoxycarbonyl)-6,11-dioxo-4-{[2,3,6-trideoxy-4-O-{2,6-dideoxy-4-O-[(2R,6S)-6-methyl-5-oxo-5,6-dihydro-2H-pyran-2-yl]-alpha-L-lyxo-hexopyranosyl}-3-(dimethylazaniumyl)-alpha-L-lyxo-hexopyranosyl]oxy}-1,2,3,4,6,11-hexahydrotetracen-5-olate + H2O2 in the cytosol. aclacinomycin A:oxygen oxidoreductase (EC 1.3.3.-, 1.3.3.14), encoded by ag:ABI15166.
- Aklanonic acid + S-Adenosyl-L-methionine <-> Aklanonic acid methyl ester + S-Adenosyl-homocysteine in the cytosol. S-Adenosyl-L-Methionine:Aklanonic-Acid O-Methyltransferase (EC 2.1.1.-, 2.1.1.288), encoded by ag:AAF70111.
- Nogalonic acid + S-Adenosyl-L-methionine <-> NAME + S-Adenosyl-homocysteine in the cytosol. S-Adenosyl-L-Methionine:Nogalonic-Acid O-Methyltransferase (EC 2.1.1.-), encoded by ag:AAF70111.